Protoporphyrin-IX biosynthesis in Modicisalibacter muralis

Class: Porphyrin-containing compound metabolism. Proteins placed by automatic annotation (unreviewed entries).

Sub-pathway: 5-aminolevulinate from L-glutamyl-tRNA(Glu)
Step 1 of 2: glutamyl-tRNA reductase (EC 1.2.1.70). Genes: hemA (SAMN05661010_02078, A0A1G9LG64)
  (S)-4-amino-5-oxopentanoate + tRNA(Glu) + NADP(+) = L-glutamyl-tRNA(Glu) + NADPH + H(+) [RHEA:12344]
Step 2 of 2: glutamate-1-semialdehyde 2,1-aminomutase (EC 5.4.3.8). Genes: hemL (SAMN05661010_01921, A0A1G9KVE2)
  (S)-4-amino-5-oxopentanoate = 5-aminolevulinate [RHEA:14265]

Sub-pathway: coproporphyrinogen-III from 5-aminolevulinate
Step 1 of 4: porphobilinogen synthase (EC 4.2.1.24). Genes: SAMN05661010_03566 (A0A1G9R2R9)
  2 5-aminolevulinate = porphobilinogen + 2 H2O + H(+) [RHEA:24064]
Step 2 of 4: hydroxymethylbilane synthase (EC 2.5.1.61). Genes: hemC (SAMN05661010_02754, A0A1G9NKZ5)
  4 porphobilinogen + H2O = hydroxymethylbilane + 4 NH4(+) [RHEA:13185]
Step 3 of 4: uroporphyrinogen-III synthase (EC 4.2.1.75). Genes: SAMN05661010_02753 (A0A1G9NK73)
  hydroxymethylbilane = uroporphyrinogen III + H2O [RHEA:18965]
Step 4 of 4: uroporphyrinogen decarboxylase (EC 4.1.1.37). Genes: hemE (SAMN05661010_02836, A0A1G9NT92)
  uroporphyrinogen III + 4 H(+) = coproporphyrinogen III + 4 CO2 [RHEA:19865]

Sub-pathway: protoporphyrinogen-IX from coproporphyrinogen-III (O2 route)
Step 1 of 1: coproporphyrinogen oxidase (EC 1.3.3.3). Genes: hemF (SAMN05661010_01441, A0A1G9JGI3)
  coproporphyrinogen III + O2 + 2 H(+) = protoporphyrinogen IX + 2 CO2 + 2 H2O [RHEA:18257]

Sub-pathway: protoporphyrin-IX from protoporphyrinogen-IX
Step 1 of 1. Genes: SAMN05661010_01918 (A0A1G9KV21)
  protoporphyrinogen IX + 3 A = protoporphyrin IX + 3 AH2 [RHEA:62000]
